# Tryptophan metabolism - Lytechinus pictus (painted urchin)
KEGG pathway lpic00380
Organism: Lytechinus pictus (painted urchin) (Eukaryotes > Animals > other Deuterostomes > Echinoderms)
Genes are placed on KEGG's reference pathway by orthology. The organism may not use every step.
Class: Metabolism > Amino acid metabolism

[Tryptophan metabolism, tryptophan => kynurenine => 2-aminomuconate (module M00038, complete in this genome)]
1. L-Tryptophan => L-Formylkynurenine. L-Tryptophan + Oxygen <=> L-Formylkynurenine (R00678, EC 1.13.11.11, 1.13.11.52). Catalysed by tryptophan 2,3-dioxygenase: 129261084, 129263136, 129263137; indoleamine 2,3-dioxygenase: 129263163, 129263694, 129269297, 129270335.
2. L-Formylkynurenine => L-Kynurenine. L-Formylkynurenine + H2O <=> Formate + L-Kynurenine (R01959, EC 3.5.1.9). Catalysed by arylformamidase: 129278112.
3. L-Kynurenine => 3-Hydroxy-L-kynurenine. L-Kynurenine + Oxygen + NADPH + H+ <=> 3-Hydroxy-L-kynurenine + NADP+ + H2O (R01960, EC 1.14.13.9). Catalysed by kynurenine 3-monooxygenase: 129269172, 129270240.
4. 3-Hydroxy-L-kynurenine => 3-Hydroxyanthranilate. 3-Hydroxy-L-kynurenine + H2O <=> 3-Hydroxyanthranilate + L-Alanine (R02668, EC 3.7.1.3). Catalysed by kynureninase: 129256130.
5. 3-Hydroxyanthranilate => 2-Amino-3-carboxymuconate semialdehyde. 3-Hydroxyanthranilate + Oxygen <=> 2-Amino-3-carboxymuconate semialdehyde (R02665, EC 1.13.11.6). Catalysed by 3-hydroxyanthranilate 3,4-dioxygenase: 129264963.
6. 2-Amino-3-carboxymuconate semialdehyde => 2-Aminomuconate semialdehyde. 2-Amino-3-carboxymuconate semialdehyde <=> 2-Aminomuconate semialdehyde + CO2 (R04323, EC 4.1.1.45). Catalysed by aminocarboxymuconate-semialdehyde decarboxylase: 129274194, 129275140.
7. 2-Aminomuconate semialdehyde => 2-Aminomuconate. 2-Aminomuconate semialdehyde + NAD+ + H2O <=> 2-Aminomuconate + H+ + NADH (R03889, EC 1.2.1.32). Catalysed by aminomuconate-semialdehyde dehydrogenase: 129256634.

[Melatonin biosynthesis, animals, tryptophan => serotonin => melatonin (module M00037, partly present)]
1. L-Tryptophan => 5-Hydroxy-L-tryptophan. Tetrahydrobiopterin + L-Tryptophan + Oxygen <=> 5-Hydroxy-L-tryptophan + Dihydrobiopterin + H2O (R01814, EC 1.14.16.4). Catalysed by tryptophan 5-monooxygenase: 129282517.
2. 5-Hydroxy-L-tryptophan => Serotonin. 5-Hydroxy-L-tryptophan <=> Serotonin + CO2 (R02701, EC 4.1.1.28). Catalysed by aromatic-L-amino-acid/L-tryptophan decarboxylase: 129254435, 129258521, 129275950, 129275951, 129281727.
3. Serotonin => N-Acetylserotonin. Reaction R02911. No gene is listed for this step.
4. N-Acetylserotonin => Melatonin. Reaction R03130. No gene is listed for this step.

[Further reactions]
L-Tryptophan => Tryptamine. L-Tryptophan <=> Tryptamine + CO2 (R00685, EC 4.1.1.105, 4.1.1.28). Catalysed by aromatic-L-amino-acid/L-tryptophan decarboxylase: 129254435, 129258521, 129275950, 129275951, 129281727.
3-Hydroxyanthranilate => Cinnavalininate. 2 3-Hydroxyanthranilate + 4 Oxygen <=> Cinnavalininate + 2 Superoxide + 2 Hydrogen peroxide + 2 H+ (R02670, EC 1.11.1.6). Catalysed by catalase: 129283193.
Indole-3-acetaldehyde => Indole-3-acetate. Indole-3-acetaldehyde + NAD+ + H2O <=> Indole-3-acetate + NADH + H+ (R02678, EC 1.2.1.3). Catalysed by aldehyde dehydrogenase (NAD+): 129255033, 129257273, 129263381, 129263519, 129282669, 129283405; aldehyde dehydrogenase family 9 member A1: 129277163, 129278319; aldehyde dehydrogenase family 7 member A1: 129262546.
(Indol-3-yl)acetamide => Indole-3-acetate. (Indol-3-yl)acetamide + H2O <=> Indole-3-acetate + Ammonia (R03096, EC 3.5.1.4). Catalysed by amidase: 129256360, 129256499, 129257057, 129257166, 129257864, 129258028, 129266121, 129266518.
L-Formylkynurenine => Formylanthranilate. L-Formylkynurenine + H2O <=> Formylanthranilate + L-Alanine (R03936, EC 3.7.1.3). Catalysed by kynureninase: 129256130.
Formylanthranilate => Anthranilate. Formylanthranilate + H2O <=> Formate + Anthranilate (R00988, EC 3.5.1.9). Catalysed by arylformamidase: 129278112.
L-Kynurenine => Anthranilate. L-Kynurenine + H2O <=> Anthranilate + L-Alanine (R00987, EC 3.7.1.3). Catalysed by kynureninase: 129256130.
L-Kynurenine => 4-(2-Aminophenyl)-2,4-dioxobutanoate. L-Kynurenine + 2-Oxoglutarate <=> 4-(2-Aminophenyl)-2,4-dioxobutanoate + L-Glutamate (R01956, EC 2.6.1.7). Catalysed by kynurenine---oxoglutarate transaminase / cysteine-S-conjugate beta-lyase / glutamine---phenylpyruvate transaminase: 129277182; kynurenine/2-aminoadipate aminotransferase: 129261200, 129273547.
3-Hydroxy-L-kynurenine => 4-(2-Amino-3-hydroxyphenyl)-2,4-dioxobutanoate. 3-Hydroxy-L-kynurenine + 2-Oxoglutarate <=> 4-(2-Amino-3-hydroxyphenyl)-2,4-dioxobutanoate + L-Glutamate (R04171, EC 2.6.1.7). Catalysed by kynurenine---oxoglutarate transaminase / cysteine-S-conjugate beta-lyase / glutamine---phenylpyruvate transaminase: 129277182; kynurenine/2-aminoadipate aminotransferase: 129261200, 129273547.
3-Hydroxykynurenamine => 4,8-Dihydroxyquinoline. 3-Hydroxykynurenamine + Oxygen <=> 4,8-Dihydroxyquinoline + Ammonia + Hydrogen peroxide (R04907, EC 1.4.3.4). Catalysed by monoamine oxidase: 129253718, 129253720, 129255078, 129269203, 129269929, 129270002, 129273184, 129277272, 129277292, 129277773, 129278358.
2-Oxoadipate => Glutaryl-CoA. 2-Oxoadipate + CoA + NAD+ <=> Glutaryl-CoA + CO2 + NADH + H+ (R01933, EC 1.2.1.-). Catalysed by 2-oxoglutarate dehydrogenase E2 component (dihydrolipoamide succinyltransferase): 129264204; 2-oxoadipate dehydrogenase E1 component: 129264900, 129265474.
Glutaryl-CoA => Crotonoyl-CoA. Glutaryl-CoA + Electron-transferring flavoprotein <=> Crotonoyl-CoA + Reduced electron-transferring flavoprotein + CO2 (R02488, EC 1.3.8.6). Catalysed by glutaryl-CoA dehydrogenase: 129271206.
Crotonoyl-CoA => (S)-3-Hydroxybutanoyl-CoA. (S)-3-Hydroxybutanoyl-CoA <=> Crotonoyl-CoA + H2O (R03026, EC 4.2.1.17). Catalysed by enoyl-CoA hydratase: 129269119; enoyl-CoA hydratase / 3-hydroxyacyl-CoA dehydrogenase / 3,2-trans-enoyl-CoA isomerase: 129274156; enoyl-CoA hydratase / long-chain 3-hydroxyacyl-CoA dehydrogenase: 129280613.
(S)-3-Hydroxybutanoyl-CoA => Acetoacetyl-CoA. (S)-3-Hydroxybutanoyl-CoA + NAD+ <=> Acetoacetyl-CoA + NADH + H+ (R01975, EC 1.1.1.35). Catalysed by enoyl-CoA hydratase / 3-hydroxyacyl-CoA dehydrogenase / 3,2-trans-enoyl-CoA isomerase: 129274156.
Acetoacetyl-CoA => Acetyl-CoA. 2 Acetyl-CoA <=> CoA + Acetoacetyl-CoA (R00238, EC 2.3.1.9). Catalysed by acetyl-CoA C-acetyltransferase: 129258735, 129259177.
5-Hydroxy-L-tryptophan => 5-Hydroxy-N-formylkynurenine. 5-Hydroxy-L-tryptophan + Oxygen <=> 5-Hydroxy-N-formylkynurenine (R02702, EC 1.13.11.52). Catalysed by indoleamine 2,3-dioxygenase: 129263163, 129263694, 129269297, 129270335.
5-Hydroxy-N-formylkynurenine => 5-Hydroxykynurenine. 5-Hydroxy-N-formylkynurenine + H2O <=> 5-Hydroxykynurenine + Formate (R04911, EC 3.5.1.9). Catalysed by arylformamidase: 129278112.
5-Hydroxykynurenine => 5-Hydroxykynurenamine. 5-Hydroxykynurenamine + CO2 <=> 5-Hydroxykynurenine (R04909, EC 4.1.1.28). Catalysed by aromatic-L-amino-acid/L-tryptophan decarboxylase: 129254435, 129258521, 129275950, 129275951, 129281727.
5-Hydroxykynurenamine => 4,6-Dihydroxyquinoline. 5-Hydroxykynurenamine + H2O + Oxygen <=> 4,6-Dihydroxyquinoline + Ammonia + Hydrogen peroxide + H2O (R04908, EC 1.4.3.4). Catalysed by monoamine oxidase: 129253718, 129253720, 129255078, 129269203, 129269929, 129270002, 129273184, 129277272, 129277292, 129277773, 129278358.
Serotonin => 5-Hydroxyindoleacetaldehyde. Serotonin + H2O + Oxygen <=> 5-Hydroxyindoleacetaldehyde + Ammonia + Hydrogen peroxide (R02908, EC 1.4.3.4). Catalysed by monoamine oxidase: 129253718, 129253720, 129255078, 129269203, 129269929, 129270002, 129273184, 129277272, 129277292, 129277773, 129278358.
5-Hydroxyindoleacetaldehyde => 5-Hydroxyindoleacetate. 5-Hydroxyindoleacetaldehyde + NAD+ + H2O <=> 5-Hydroxyindoleacetate + H+ + NADH (R04903, EC 1.2.1.3). Catalysed by aldehyde dehydrogenase (NAD+): 129255033, 129257273, 129263381, 129263519, 129282669, 129283405; aldehyde dehydrogenase family 9 member A1: 129277163, 129278319; aldehyde dehydrogenase family 7 member A1: 129262546.
Serotonin => Formyl-5-hydroxykynurenamine. Serotonin + Oxygen <=> Formyl-5-hydroxykynurenamine (R02909, EC 1.13.11.52). Catalysed by indoleamine 2,3-dioxygenase: 129263163, 129263694, 129269297, 129270335.
Melatonin => Formyl-N-acetyl-5-methoxykynurenamine. Melatonin + Oxygen <=> Formyl-N-acetyl-5-methoxykynurenamine (R03628, EC 1.13.11.52). Catalysed by indoleamine 2,3-dioxygenase: 129263163, 129263694, 129269297, 129270335.
Melatonin => 6-Hydroxymelatonin. Melatonin + [Reduced NADPH---hemoprotein reductase] + Oxygen <=> 6-Hydroxymelatonin + [Oxidized NADPH---hemoprotein reductase] + H2O (R03629, EC 1.14.14.1). Catalysed by cytochrome P450 family 1 subfamily A1: 129258591, 129274985.
Tryptamine => Indole-3-acetaldehyde. Tryptamine + H2O + Oxygen <=> Indole-3-acetaldehyde + Ammonia + Hydrogen peroxide (R02173, EC 1.4.3.4). Catalysed by monoamine oxidase: 129253718, 129253720, 129255078, 129269203, 129269929, 129270002, 129273184, 129277272, 129277292, 129277773, 129278358.

[Compounds on the reference map, across all species]
Acetyl-CoA; L-Tryptophan; Anthranilate; 2-Oxoadipate; L-Kynurenine; Indolepyruvate; Acetoacetyl-CoA; Tryptamine; Indole; Glutaryl-CoA; 3-Hydroxyanthranilate; Indole-3-acetaldehyde; 5-Hydroxy-L-tryptophan; Serotonin; Crotonoyl-CoA; Indole-3-acetate; Indole-3-ethanol; N-Acetylserotonin; 7,8-Dihydroxykynurenate; (S)-3-Hydroxybutanoyl-CoA; 7,8-Dihydro-7,8-dihydroxykynurenate; 4-(2-Aminophenyl)-2,4-dioxobutanoate; Melatonin; 4-Hydroxy-2-quinolinecarboxylic acid; 2-Aminophenol; 2-Aminophenoxazin-3-one; N-Acetylisatin; 2-Aminomuconate; N-Acetylindoxyl; Xanthurenic acid; (Indol-3-yl)acetamide; L-Formylkynurenine; 2,3-Dihydroxyindole; Indole-3-acetaldehyde oxime; 3-Indoleacetonitrile; 3-Hydroxy-L-kynurenine; (Indol-3-yl)glycolaldehyde; gamma-Oxalocrotonate; 2-Formylaminobenzaldehyde; Quinolinate; 2-Aminomuconate semialdehyde; 2-Amino-3-carboxymuconate semialdehyde; 5-Hydroxyindoleacetaldehyde; 5-Hydroxyindoleacetate; 3-Hydroxykynurenamine; 4,8-Dihydroxyquinoline; 5-Hydroxykynurenamine; 4,6-Dihydroxyquinoline; Cinnavalininate; 5-(3'-Carboxy-3'-oxopropenyl)-4,6-dihydroxypicolinate; Formyl-N-acetyl-5-methoxykynurenamine; 6-Hydroxymelatonin; 3-Methylindolepyruvate; 4-(2-Amino-3-hydroxyphenyl)-2,4-dioxobutanoate; 5-Hydroxyindolepyruvate; Formyl-5-hydroxykynurenamine; 5-Hydroxy-N-formylkynurenine; 5-Hydroxykynurenine; 4-(2-Amino-5-hydroxyphenyl)-2,4-dioxobutanoate; Formylanthranilate; 5-(2'-Formylethyl)-4,6-dihydroxypicolinate; 5-(2'-Carboxyethyl)-4,6-dihydroxypicolinate; 5-(3'-Carboxy-3'-oxopropyl)-4,6-dihydroxypicolinate; Indoxyl; 5-Methoxytryptamine; 5-Methoxyindoleacetate; 6-Hydroxykynurenate; 8-Methoxykynurenate; 3-Methoxyanthranilate; 5-Hydroxyindoleacetylglycine; 3-Methyldioxyindole; 2-Formaminobenzoylacetate; Glucobrassicin; N-Methylserotonin; N-Methyltryptamine; Skatole; Picolinic acid; Indolylmethylthiohydroximate; Indolylmethyl-desulfoglucosinolate; S-(Indolylmethylthiohydroximoyl)-L-cysteine; N-Hydroxyl-tryptamine; (R)-(Indol-3-yl)lactate; 2-Oxoindole-3-acetate; Didemethylasterriquinone D

[Modules complete in this genome]
Tryptophan metabolism, tryptophan => kynurenine => 2-aminomuconate (M00038)
NAD biosynthesis, tryptophan => quinolinate => NAD (M00912)

[Related pathways]
Glycolysis / Gluconeogenesis; Phenylalanine, tyrosine and tryptophan biosynthesis; Nicotinate and nicotinamide metabolism
